MapMan bin: Protein modification > targeting peptide maturation > mitochondrion > targeting peptid degrading peptidase (PreP)
Species: Dioscorea dumetorum
Database: MapMan bin assignment (PLAZA 5.0)
Identifier: 18.11.2.6
Parent bin: Protein modification > targeting peptide maturation > mitochondrion

Genes assigned to this bin (1):
- DDU440G0004
